# Nitrogen metabolism - Penicillium psychrofluorescens
KEGG pathway ppsf00910
Organism: Penicillium psychrofluorescens (Eukaryotes > Fungi > Ascomycetes > Eurotiomycetes)
Projected from a reference pathway through KEGG orthologs, so not all of it need apply to this organism.
Only part of this genome's gene assignments is listed here.
Class: Metabolism > Energy metabolism

Reactions:
* Ammonia => L-Glutamine. ATP + L-Glutamate + Ammonia <=> ADP + Orthophosphate + L-Glutamine (R00253, EC 6.3.1.2). Catalysed by glutamine synthetase: PFLUO_LOCUS3174 (300788869), glnA (300795143), PFLUO_LOCUS904 (300795385).
* L-Glutamate <=> Ammonia. L-Glutamate + NADP+ + H2O <=> 2-Oxoglutarate + Ammonia + NADPH + H+ (R00248, EC 1.4.1.4). Catalysed by glutamate dehydrogenase (NADP+): PFLUO_LOCUS8221 (300794476).
* L-Glutamine => L-Glutamate. 2 L-Glutamate + NAD+ <=> L-Glutamine + 2-Oxoglutarate + NADH + H+ (R00093, EC 1.4.1.14). Catalysed by glutamate synthase (NADH): PFLUO_LOCUS6571 (300792642).
* HCO3- + Cyanate => Carbamate. Cyanate + H+ + HCO3- <=> CO2 + Carbamate (R03546, EC 4.2.1.104). Catalysed by cyanate lyase: cyn1 (300793724).
* 2-Nitropropane => Nitrite. Ethylnitronate + Oxygen + Reduced FMN <=> Acetaldehyde + Nitrite + FMN + H2O (R00025, EC 1.13.12.16). Catalysed by nitronate monooxygenase: PFLUO_LOCUS1504 (300787014), PFLUO_LOCUS2846 (300788504), PFLUO_LOCUS8682 (300794987), PFLUO_LOCUS8899 (300795227).
* Formamide => Ammonia + Formate. Formamide + H2O <=> Formate + Ammonia (R00524, EC 3.5.1.49). Catalysed by formamidase: PFLUO_LOCUS495 (300790841).
* Nitrile => Ammonia. Nitrile + 2 H2O <=> Carboxylate + Ammonia (R00540, EC 3.5.5.1). Catalysed by nitrilase: PFLUO_LOCUS8606 (300794903).
